Bacillus licheniformis 15-E12A

Carbohydrate-active enzymes of this genome, by CAZy family (locus or protein name [GenBank protein]).
Taxonomy ID: 1402
Lineage: cellular organisms; Bacteria; Bacillati; Bacillota; Bacilli; Caryophanales; Bacillaceae; Bacillus; Bacillus subtilis group
Glycoside Hydrolases (GH) in 61 proteins; GlycosylTransferases (GT) in 43 proteins; Polysaccharide Lyases (PL) in 8 proteins; Carbohydrate Esterases (CE) in 14 proteins; Carbohydrate-Binding Modules (CBM) in 28 proteins

GH1
  ACTOS2_02000 [XZD19728.1]
  ACTOS2_21025 [XZD19232.1]
  ACTOS2_21105 [XZD19247.1]
  ACTOS2_03810 [XZD21391.1]
  ACTOS2_20880 [XZD19204.1]
  ACTOS2_12950 [XZD17751.1]
GH3
  ACTOS2_01010 [XZD19553.1]
GH3+CBM92+CBM6
  ACTOS2_17790 [XZD18621.1]
GH4
  ACTOS2_20480 (LicH) [XZD19127.1]
  ACTOS2_01740 [XZD19681.1]
  ACTOS2_04340 (GlvA) [XZD20147.1]
  ACTOS2_05795 (MelA) [XZD20400.1]
GH5
  ACTOS2_09550 [XZD21100.1]
  ACTOS2_09555 [XZD21101.1]
GH5+CBM3
  ACTOS2_10575 [XZD21452.1]
GH9+CBM3
  ACTOS2_09540 [XZD21098.1]
GH12
  ACTOS2_16650 [XZD18412.1]
GH13
  ACTOS2_04055 (TreC) [XZD20094.1]
  ACTOS2_03385 [XZD19969.1]
  ACTOS2_16635 [XZD18409.1]
  ACTOS2_03345 (AmyS) [XZD19961.1]
GH18
  ACTOS2_01760 [XZD19684.1]
GH18+CBM5
  ACTOS2_01755 [XZD21369.1]
GH23
  ACTOS2_11160 [XZD17416.1]
  ACTOS2_06345 [XZD20502.1]
GH25+CBM50+CBM50
  ACTOS2_07545 [XZD20727.1]
GH26
  ACTOS2_03730 [XZD20034.1]
GH28
  ACTOS2_17635 [XZD18592.1]
GH31
  ACTOS2_17785 (YicI) [XZD18620.1]
  ACTOS2_10725 [XZD21316.1]
GH32
  ACTOS2_18620 [XZD18778.1]
  ACTOS2_20125 [XZD19062.1]
  ACTOS2_20930 [XZD19214.1]
GH32+CBM66
  ACTOS2_14270 [XZD17988.1]
GH42
  ACTOS2_07000 [XZD20621.1]
  ACTOS2_21425 [XZD19308.1]
  ACTOS2_02300 [XZD19784.1]
GH43
  ACTOS2_06565 [XZD20543.1]
  ACTOS2_21135 [XZD19253.1]
  ACTOS2_15300 [XZD18177.1]
GH43+CBM91
  ACTOS2_04380 [XZD20155.1]
  ACTOS2_04385 [XZD20156.1]
GH48
  ACTOS2_09545 [XZD21099.1]
GH51
  ACTOS2_15260 (ArfA) [XZD18171.1]
GH53
  ACTOS2_21420 [XZD19307.1]
GH65
  ACTOS2_03380 [XZD19968.1]
GH68
  ACTOS2_18615 [XZD18777.1]
GH73
  ACTOS2_19165 [XZD18879.1]
  ACTOS2_18075 [XZD18673.1]
GH105
  ACTOS2_06945 [XZD20611.1]
  ACTOS2_15960 [XZD18303.1]
GH126
  ACTOS2_21195 [XZD21537.1]
GH171
  ACTOS2_01005 [XZD19552.1]
GHnc
  ACTOS2_07950 [XZD20800.1]
  ACTOS2_06790 [XZD20582.1]
  ACTOS2_18085 [XZD18675.1]
GT1
  ACTOS2_02695 [XZD19856.1]
  ACTOS2_09880 (YjiC) [XZD21159.1]
  ACTOS2_04260 [XZD20133.1]
GT2
  ACTOS2_18535 [XZD18761.1]
  ACTOS2_19060 (TuaG) [XZD18861.1]
  ACTOS2_18510 [XZD18756.1]
  ACTOS2_20110 [XZD19059.1]
  ACTOS2_20980 [XZD19224.1]
  ACTOS2_04475 [XZD20172.1]
  ACTOS2_04105 [XZD20104.1]
  ACTOS2_10930 [XZD21355.1]
  ACTOS2_20810 [XZD19191.1]
  ACTOS2_18520 [XZD18758.1]
GT4
  ACTOS2_18540 [XZD18762.1]
  ACTOS2_13495 [XZD17851.1]
  ACTOS2_12090 (BshA) [XZD17593.1]
  ACTOS2_16105 [XZD18329.1]
  ACTOS2_19085 (TuaC) [XZD18865.1]
  ACTOS2_11180 [XZD17420.1]
  ACTOS2_19055 (TuaH) [XZD18860.1]
  ACTOS2_18530 [XZD18760.1]
GT4+GT2
  ACTOS2_04100 [XZD20103.1]
GT4+GT4
  ACTOS2_19140 [XZD18875.1]
GT5
  ACTOS2_16280 (GlgA) [XZD18363.1]
GT8
  ACTOS2_20360 [XZD19105.1]
GT26
  ACTOS2_19155 [XZD21521.1]
GT28
  ACTOS2_11820 [XZD17543.1]
  ACTOS2_08840 (MurG) [XZD20965.1]
  ACTOS2_16570 [XZD18396.1]
GT35
  ACTOS2_16275 [XZD18362.1]
GT51
  ACTOS2_16770 [XZD21506.1]
  ACTOS2_19940 [XZD19028.1]
  ACTOS2_12020 [XZD17579.1]
  ACTOS2_05510 [XZD20348.1]
GT119
  ACTOS2_08835 (SpovE) [XZD20964.1]
  ACTOS2_03310 (RodA) [XZD19955.1]
  ACTOS2_20170 [XZD19070.1]
  ACTOS2_03315 (FtsW) [XZD19956.1]
  ACTOS2_08655 [XZD20930.1]
  ACTOS2_20175 [XZD19071.1]
GT122
  ACTOS2_18525 [XZD18759.1]
GTnc
  ACTOS2_04095 [XZD20102.1]
PL1
  ACTOS2_20690 [XZD19168.1]
  ACTOS2_07110 [XZD20643.1]
PL3
  ACTOS2_18780 [XZD18808.1]
PL9
  ACTOS2_10610 [XZD21295.1]
PL11
  ACTOS2_06985 [XZD20618.1]
  ACTOS2_06970 [XZD21420.1]
PL26
  ACTOS2_07005 [XZD20622.1]
CE4
  ACTOS2_04205 (PdaA) [XZD21394.1]
  ACTOS2_05245 [XZD20298.1]
  ACTOS2_12430 [XZD17654.1]
  ACTOS2_09615 [XZD21441.1]
  ACTOS2_03340 [XZD19960.1]
  ACTOS2_00950 (PdaB) [XZD19547.1]
CE7
  ACTOS2_01960 [XZD19720.1]
CE8
  ACTOS2_17570 [XZD18581.1]
CE9
  ACTOS2_21775 (NagA) [XZD19368.1]
CE12
  ACTOS2_06980 [XZD20617.1]
  ACTOS2_06955 [XZD20613.1]
  ACTOS2_20545 [XZD19140.1]
  ACTOS2_06995 [XZD20620.1]
CE14
  ACTOS2_12095 (Bshb1) [XZD21459.1]
CBM13+PL1
  ACTOS2_15415 (fragment) [XZD21496.1]
CBM34+GH13
  ACTOS2_03355 [XZD19963.1]
CBM48+GH13
  ACTOS2_16295 (GlgB) [XZD18366.1]
CBM50
  ACTOS2_07995 [XZD20809.1]
  ACTOS2_08240 [XZD20849.1]
  ACTOS2_14705 (SafA) [XZD18071.1]
  ACTOS2_06795 [XZD20583.1]
  ACTOS2_14855 [XZD18097.1]
  ACTOS2_12375 [XZD21464.1]
CBM50+CBM50
  ACTOS2_12410 [XZD17651.1]
  ACTOS2_05085 [XZD20266.1]
  ACTOS2_06630 [XZD20553.1]
  ACTOS2_11205 [XZD17425.1]
CBM50+CBM50+CBM50+CBM50
  ACTOS2_11480 [XZD17476.1]
CBM50+CBM50+GH18
  ACTOS2_09900 [XZD21163.1]
  ACTOS2_00130 [XZD19415.1]
CBM63
  ACTOS2_11515 [XZD17483.1]
CBM68+CBM48+GH13
  ACTOS2_15845 (PulA) [XZD18281.1]